Glycogen biosynthesis in Polymorphobacter multimanifer

Class: Glycan biosynthesis. Proteins placed by automatic annotation (unreviewed entries).

Other members. Genes: glgB (FHS79_000289, A0A841L1E0)
